Signaling by TGFB family members

Organism: Danio rerio
Source: Reactome R-DRE-9006936

Inferred computationally, by protein orthology, from the curated human pathway; names of forms and residue numbers follow that pathway's proteins.

PMID: 28552280, 19762341, 27141051, 16636301, 19648010, 30184463, 21550381

Part of: Signaling Pathways
Sub-pathways:
- Signaling by TGFBR3
- Signaling by Activin
- Signaling by BMP
- Signaling by TGF-beta Receptor Complex

Participating genes (sub-pathways included) (80): A0A0N4SUD2, A0A0R4ISZ9, E7F9R1, F1QQ43, F1R4W0, acvr1bb, acvr2ba, aph1b, arhgef18a, arrb1, arrb2a, bambia, bmp2b, bmpr1aa, bmpr1ba, bmpr2b, cbl, cgnb, dand5, f11r.1, fgf2, fkbp1aa, fkbp1ab, fkbp1b, fsta, fstl1b, fstl3, gipc1, inha, inhbaa, inhbb, itgav, itgb1a, itgb3b, itgb5, itgb6, ltbp3, mapk1, mapk3, mmp14b, mmp16b, ncstn, nedd8, nedd8l, nog3, pard3ab, pard6a, psen1, psen2, psenen, rhoac, rps27a, skia, skilb, smad1, smad2, smad3a, smad5, smad6b, smad7, smad9, smurf1, smurf2, snw1, strap, tgfb1a, tgfb2, tgfb3, tgfbr1b, tgfbr2b, tgfbr3, timp2a, timp2b, uba52, ubc, ube2m, wwtr1, zfyve16, zfyve9a, zgc:114200